AGORA2 Paeniclostridium sordellii R32462: Arginine and proline metabolism
Organism: Paeniclostridium sordellii R32462
16 reactions and 31 genes.
Reactions are grouped by the subsystem they have in other AGORA2 strains.

reaction | equation | compartment | EC | gene rule | PMID
5-Aminopentanoate:lipoate oxidoreductase (cyclizing) | 5-Aminopentanoate + Lipoate <-> dihydrolipoate + proton + D-proline | cytoplasm | 1.4.1.12, 1.21.4.1 | Paeniclostridium_sordellii_R32462__.RAST.CDS.2754 or Paeniclostridium_sordellii_R32462__.RAST.CDS.2753 or Paeniclostridium_sordellii_R32462__.RAST.CDS.2756 or Paeniclostridium_sordellii_R32462__.RAST.CDS.2752 or Paeniclostridium_sordellii_R32462__.RAST.CDS.2751 or Paeniclostridium_sordellii_R32462__.RAST.CDS.2756 or Paeniclostridium_sordellii_R32462__.RAST.CDS.2752 or Paeniclostridium_sordellii_R32462__.RAST.CDS.2751 | -
proline racemase | L-proline <-> D-proline | cytoplasm | 5.1.1.4 | Paeniclostridium_sordellii_R32462__.RAST.CDS.2750 | -
5-deoxyadenosine nuclosidase | 5-Deoxyadenosine + Water -> 5-deoxyribose + Adenine | cytoplasm | - | - | -
Adenosylmethionine Decarboxylase | S-Adenosyl-L-methionine + proton -> S-Adenosylmethioninamine + Carbon dioxide | cytoplasm | 4.1.1.50 | Paeniclostridium_sordellii_R32462__.RAST.CDS.1890 | -
Arginine deiminase | L-arginine + Water -> L-citrulline + Ammonium | cytoplasm | 3.5.3.6 | Paeniclostridium_sordellii_R32462__.RAST.CDS.1899 | -
arginine decarboxylase | L-arginine + proton -> agmatinium(2+) + Carbon dioxide | cytoplasm | 4.1.1.19 | Paeniclostridium_sordellii_R32462__.RAST.CDS.1891 | -
agmatinase | agmatinium(2+) + Water -> Putrescine + Urea | cytoplasm | 3.5.3.11 | Paeniclostridium_sordellii_R32462__.RAST.CDS.1888 | -
urease | Water + 2 proton + Urea -> Carbon dioxide + 2 Ammonium | cytoplasm | 3.5.1.5 | (Paeniclostridium_sordellii_R32462__.RAST.CDS.952 and Paeniclostridium_sordellii_R32462__.RAST.CDS.953 and Paeniclostridium_sordellii_R32462__.RAST.CDS.954) or (Paeniclostridium_sordellii_R32462__.RAST.CDS.948 and unknown gene and Paeniclostridium_sordellii_R32462__.RAST.CDS.950 and Paeniclostridium_sordellii_R32462__.RAST.CDS.949) | -
Carbamate kinase | ATP + Carbon dioxide + Ammonium <-> ADP + Carbamoyl phosphate + 2 proton | cytoplasm | 2.7.2.2 | Paeniclostridium_sordellii_R32462__.RAST.CDS.1897 | -
L-Erythro-4-Hydroxyglutamate:2-Oxoglutarate Aminotransferase | 2-Oxoglutarate + erythro-4-hydroxy-L-glutamate(1-) -> 4-hydroxy-2-oxoglutarate(2-) + L-glutamate | cytoplasm | 2.6.1.1 | Paeniclostridium_sordellii_R32462__.RAST.CDS.2411 or Paeniclostridium_sordellii_R32462__.RAST.CDS.2278 or Paeniclostridium_sordellii_R32462__.RAST.CDS.2656 or Paeniclostridium_sordellii_R32462__.RAST.CDS.2206 or Paeniclostridium_sordellii_R32462__.RAST.CDS.116 or Paeniclostridium_sordellii_R32462__.RAST.CDS.1954 or Paeniclostridium_sordellii_R32462__.RAST.CDS.3249 or Paeniclostridium_sordellii_R32462__.RAST.CDS.613 or Paeniclostridium_sordellii_R32462__.RAST.CDS.299 | -
methylthioadenosine nucleosidase | 5-Methylthioadenosine + Water -> 5-Methylthio-D-ribose + Adenine | cytoplasm | 3.2.2.16 | (Paeniclostridium_sordellii_R32462__.RAST.CDS.1835 or Paeniclostridium_sordellii_R32462__.RAST.CDS.1682 or Paeniclostridium_sordellii_R32462__.RAST.CDS.2531) and (Paeniclostridium_sordellii_R32462__.RAST.CDS.2531 or Paeniclostridium_sordellii_R32462__.RAST.CDS.1835 or Paeniclostridium_sordellii_R32462__.RAST.CDS.1682) | -
ornithine cyclodeaminase | Ornithine -> Ammonium + L-proline | cytoplasm | 4.3.1.12 | Paeniclostridium_sordellii_R32462__.RAST.CDS.458 | -
L-ProlineNADP+ 5-oxidoreductase | Nicotinamide adenine dinucleotide phosphate + L-proline <-> 1-Pyrroline-5-carboxylate + 2 proton + Nicotinamide adenine dinucleotide phosphate - reduced | cytoplasm | 1.5.1.2 | Paeniclostridium_sordellii_R32462__.RAST.CDS.377 | -
L-ProlineNAD+ 5-Oxidoreductase | Nicotinamide adenine dinucleotide + L-proline -> 1-Pyrroline-5-carboxylate + 2 proton + Nicotinamide adenine dinucleotide - reduced | cytoplasm | 1.5.1.2, 1.5.99.8 | Paeniclostridium_sordellii_R32462__.RAST.CDS.377 | -
Proline Dehydrogenase | Flavin adenine dinucleotide oxidized + L-proline -> 1-Pyrroline-5-carboxylate + Flavin adenine dinucleotide reduced + proton | cytoplasm | 1.5.-.-, 1.5.99.8 | - | -
Proline dehydrogenase (trans-4-Hydroxy-L-proline) | trans-4-hydroxy-L-proline + Flavin adenine dinucleotide oxidized <-> L-1-Pyrroline-3-hydroxy-5-carboxylate + Flavin adenine dinucleotide reduced + proton | cytoplasm | 1.5.99.8 | - | -

Genes: Paeniclostridium_sordellii_R32462__.RAST.CDS.2754, Paeniclostridium_sordellii_R32462__.RAST.CDS.2753, Paeniclostridium_sordellii_R32462__.RAST.CDS.2756, Paeniclostridium_sordellii_R32462__.RAST.CDS.2752, Paeniclostridium_sordellii_R32462__.RAST.CDS.2751, Paeniclostridium_sordellii_R32462__.RAST.CDS.1890, Paeniclostridium_sordellii_R32462__.RAST.CDS.1888, Paeniclostridium_sordellii_R32462__.RAST.CDS.1899, Paeniclostridium_sordellii_R32462__.RAST.CDS.1891, Paeniclostridium_sordellii_R32462__.RAST.CDS.1897, Paeniclostridium_sordellii_R32462__.RAST.CDS.2411, Paeniclostridium_sordellii_R32462__.RAST.CDS.2278, Paeniclostridium_sordellii_R32462__.RAST.CDS.2656, Paeniclostridium_sordellii_R32462__.RAST.CDS.2206, Paeniclostridium_sordellii_R32462__.RAST.CDS.116, Paeniclostridium_sordellii_R32462__.RAST.CDS.1954, Paeniclostridium_sordellii_R32462__.RAST.CDS.3249, Paeniclostridium_sordellii_R32462__.RAST.CDS.613, Paeniclostridium_sordellii_R32462__.RAST.CDS.299, Paeniclostridium_sordellii_R32462__.RAST.CDS.1835, Paeniclostridium_sordellii_R32462__.RAST.CDS.1682, Paeniclostridium_sordellii_R32462__.RAST.CDS.2531, Paeniclostridium_sordellii_R32462__.RAST.CDS.458, Paeniclostridium_sordellii_R32462__.RAST.CDS.377, Paeniclostridium_sordellii_R32462__.RAST.CDS.2750, Paeniclostridium_sordellii_R32462__.RAST.CDS.952, Paeniclostridium_sordellii_R32462__.RAST.CDS.953, Paeniclostridium_sordellii_R32462__.RAST.CDS.954, Paeniclostridium_sordellii_R32462__.RAST.CDS.948, Paeniclostridium_sordellii_R32462__.RAST.CDS.950, Paeniclostridium_sordellii_R32462__.RAST.CDS.949